Lysine degradation - Kwoniella shandongensis
KEGG pathway ksn00310
Organism: Kwoniella shandongensis (Eukaryotes > Fungi > Basidiomycetes > Tremellomycetes)
The steps and any description are KEGG's general ones. This genome's genes are matched to them by orthology.
Only part of this genome's gene assignments is listed here.
Class: Metabolism > Amino acid metabolism

Lysine degradation, lysine => saccharopine => acetoacetyl-CoA (module M00032, partly present)
1) L-Lysine => N6-(L-1,3-Dicarboxypropyl)-L-lysine. Reaction R00716.
2) N6-(L-1,3-Dicarboxypropyl)-L-lysine <=> L-2-Aminoadipate 6-semialdehyde. Reaction R02313.
3) L-2-Aminoadipate 6-semialdehyde => L-2-Aminoadipate. L-2-Aminoadipate 6-semialdehyde + NAD+ + H2O <=> L-2-Aminoadipate + NADH + H+ (R03102, EC 1.2.1.31). Catalysed by aldehyde dehydrogenase family 7 member A1: CI109_105040 (43589659). Alternatively: L-2-Aminoadipate 6-semialdehyde + NADP+ + H2O <=> L-2-Aminoadipate + NADPH + H+ (R03103, EC 1.2.1.31). Catalysed by aldehyde dehydrogenase family 7 member A1: CI109_105040.
4) L-2-Aminoadipate <=> 2-Oxoadipate. Reaction R01939.
5) 2-Oxoadipate + Enzyme N6-(lipoyl)lysine => [Dihydrolipoyllysine-residue succinyltransferase] S-glutaryldihydrolipoyllysine. Reaction R01940 or R13166 then R13167.
6) [Dihydrolipoyllysine-residue succinyltransferase] S-glutaryldihydrolipoyllysine => Glutaryl-CoA. Glutaryl-CoA + Enzyme N6-(dihydrolipoyl)lysine <=> CoA + [Dihydrolipoyllysine-residue succinyltransferase] S-glutaryldihydrolipoyllysine (R02571, EC 2.3.1.61). Catalysed by 2-oxoglutarate dehydrogenase E2 component (dihydrolipoamide succinyltransferase): CI109_100176 (43591067).
- Alternative to steps 5-6: 2-Oxoadipate => Glutaryl-CoA. 2-Oxoadipate + CoA + NAD+ <=> Glutaryl-CoA + CO2 + NADH + H+ (R01933, EC 1.2.1.-). Catalysed by dihydrolipoyl dehydrogenase: CI109_106545 (43588025); 2-oxoglutarate dehydrogenase E2 component (dihydrolipoamide succinyltransferase): CI109_100176.
7) New starting compound: Enzyme N6-(dihydrolipoyl)lysine => Enzyme N6-(lipoyl)lysine. Enzyme N6-(dihydrolipoyl)lysine + NAD+ <=> Enzyme N6-(lipoyl)lysine + NADH + H+ (R07618, EC 1.8.1.4). Catalysed by dihydrolipoyl dehydrogenase: CI109_106545.
8) From the product of step 6: Glutaryl-CoA => Crotonoyl-CoA. Glutaryl-CoA + Electron-transferring flavoprotein <=> Crotonoyl-CoA + Reduced electron-transferring flavoprotein + CO2 (R02488, EC 1.3.8.6). Catalysed by glutaryl-CoA dehydrogenase: CI109_104759 (43592289).
9) Crotonoyl-CoA => (S)-3-Hydroxybutanoyl-CoA. (S)-3-Hydroxybutanoyl-CoA <=> Crotonoyl-CoA + H2O (R03026, EC 4.2.1.17). Catalysed by enoyl-CoA hydratase: CI109_101419 (43590411).
10) (S)-3-Hydroxybutanoyl-CoA <=> Acetoacetyl-CoA. (S)-3-Hydroxybutanoyl-CoA + NAD+ <=> Acetoacetyl-CoA + NADH + H+ (R01975, EC 1.1.1.35). Catalysed by 3-hydroxyacyl-CoA dehydrogenase: CI109_104132 (43588254).

Further reactions
- 5-Oxopentanoate <=> Glutarate. 5-Oxopentanoate + NAD+ + H2O <=> Glutarate + NADH + H+ (R02401, EC 1.2.1.20). Catalysed by succinate-semialdehyde dehydrogenase / glutarate-semialdehyde dehydrogenase: CI109_106554 (43588036).
- Acetoacetyl-CoA => Acetyl-CoA. 2 Acetyl-CoA <=> CoA + Acetoacetyl-CoA (R00238, EC 2.3.1.9). Catalysed by acetyl-CoA C-acetyltransferase: CI109_102571 (43591103).
- L-Lysine => N6-(L-1,3-Dicarboxypropyl)-L-lysine. N6-(L-1,3-Dicarboxypropyl)-L-lysine + NAD+ + H2O <=> L-Lysine + 2-Oxoglutarate + NADH + H+ (R00715, EC 1.5.1.7). Catalysed by saccharopine dehydrogenase (NAD+, L-lysine forming): CI109_102802 (43590172).
- N6-(L-1,3-Dicarboxypropyl)-L-lysine <=> L-2-Aminoadipate 6-semialdehyde. N6-(L-1,3-Dicarboxypropyl)-L-lysine + NADP+ + H2O <=> L-Glutamate + L-2-Aminoadipate 6-semialdehyde + NADPH + H+ (R02315, EC 1.5.1.10). Catalysed by spermidine synthase / saccharopine dehydrogenase (NADP+, L-glutamate-forming): CI109_103729 (43585877).
- L-Pipecolate => (S)-2,3,4,5-Tetrahydropyridine-2-carboxylate. L-Pipecolate + Oxygen <=> (S)-2,3,4,5-Tetrahydropyridine-2-carboxylate + Hydrogen peroxide (R02204, EC 1.5.3.7). Catalysed by sarcosine oxidase / L-pipecolate oxidase: CI109_101548 (43586621), CI109_100010 (43591308).
- N6,N6,N6-Trimethyl-L-lysine => (3S)-3-Hydroxy-N6,N6,N6-trimethyl-L-lysine. N6,N6,N6-Trimethyl-L-lysine + 2-Oxoglutarate + Oxygen <=> (3S)-3-Hydroxy-N6,N6,N6-trimethyl-L-lysine + Succinate + CO2 (R03451, EC 1.14.11.8). Catalysed by trimethyllysine dioxygenase: CI109_105525 (43587546).
- 4-Trimethylammoniobutanal => 4-Trimethylammoniobutanoate. 4-Trimethylammoniobutanal + NAD+ + H2O <=> 4-Trimethylammoniobutanoate + NADH + H+ (R03283, EC 1.2.1.3). Catalysed by aldehyde dehydrogenase (NAD+): CI109_105453 (43587474), CI109_102735 (43590239), CI109_105370 (43591624); aldehyde dehydrogenase family 7 member A1: CI109_105040.
